Pathway: Novobiocin biosynthesis - Cloacibacterium normanense
KEGG pathway cnr00401
Organism: Cloacibacterium normanense (Prokaryotes > Bacteria > Bacteroidota > Cloacibacterium)
Derived from the reference map by orthology, which does not show that the pathway is active here.
Only part of this genome's gene assignments is listed here.
Class: Metabolism > Biosynthesis of other secondary metabolites

[Reactions]
* L-Tyrosine <=> 3-(4-Hydroxyphenyl)pyruvate. L-Tyrosine + 2-Oxoglutarate <=> 3-(4-Hydroxyphenyl)pyruvate + L-Glutamate (R00734, EC 2.6.1.1, 2.6.1.9). Catalysed by aspartate aminotransferase: EB819_00775, EB819_05095, EB819_05490; histidinol-phosphate aminotransferase: hisC (EB819_05795).
